Fatty acid activation in Sphingomonas sanxanigenens DSM 19645 NX02
Subsystem of EMBL GEMs Sphingomonas sanxanigenens DSM 19645 NX02, a genome-scale metabolic model of Sphingomonas sanxanigenens DSM 19645 NX02. It holds 5 reactions and 4 genes.
The model file names no subsystems; reactions are grouped by the subsystem or pathway that their identifiers have in BiGG, VMH, KEGG or MetaCyc, so a group may be only a fragment of its pathway.

- ATP + CoA + Hexadecanoate (n-C16:0) -> AMP + Palmitoyl-CoA (n-C16:0CoA) + Diphosphate in the cytosol. Fatty acid  CoA ligase  hexadecanoate (EC 6.2.1.3), encoded by WP_025293661.1 or WP_025294647.1 or WP_047099735.1 or WP_047099898.1.
- ATP + CoA + Hexadecenoate (n-C16:1) -> AMP + Hexadecenoyl-CoA (n-C16:1CoA) + Diphosphate in the cytosol. Fatty acid  CoA ligase  hexadecenoate, encoded by WP_025293661.1 or WP_047099735.1 or WP_047099898.1.
- ATP + CoA + Octadecanoate (n-C18:0) -> AMP + Diphosphate + Stearoyl-CoA (n-C18:0CoA) in the cytosol. Fatty acid  CoA ligase  octadecanoate (EC 6.2.1.3), encoded by WP_047099735.1.
- ATP + CoA + Octadecenoate (n-C18:1) -> AMP + Octadecenoyl-CoA (n-C18:1CoA) + Diphosphate in the cytosol. Fatty acid  CoA ligase  octadecenoate, encoded by WP_025293661.1 or WP_047099735.1 or WP_047099898.1.
- ATP + CoA + Octanoate (n-C8:0) -> AMP + Octanoyl-CoA (n-C8:0CoA) + Diphosphate in the cytosol. Fatty-acid--CoA ligase (octanoate) (EC 6.2.1.3), encoded by WP_047099735.1.